DNA damage response > DNA repair polymerase activities > DNA polymerase (REV1)
Triticum turgidum, MapMan bin assignment (PLAZA 5.0)

Identifier: 14.2.5
Parent bin: DNA damage response > DNA repair polymerase activities

Genes assigned to this bin (2):
- TRITD7Bv1G183360
- TRITD7Av1G234440
